Organism: Acinetobacter equi. Proteins placed by automatic annotation (unreviewed entries).

Sub-pathway: D-ribose 5-phosphate from D-ribulose 5-phosphate (non-oxidative stage)
Step 1 of 1: ribose-5-phosphate isomerase (EC 5.3.1.6). Genes: rpiA (AOY20_11630, A0A0N9VFM4)
  aldehydo-D-ribose 5-phosphate = D-ribulose 5-phosphate [RHEA:14657]

Sub-pathway: D-glyceraldehyde 3-phosphate and beta-D-fructose 6-phosphate from D-ribose 5-phosphate and D-xylulose 5-phosphate (non-oxidative stage)
Step 2 of 3: transaldolase (EC 2.2.1.2). Genes: AOY20_11070 (A0A0N7GXY7)
  D-sedoheptulose 7-phosphate + D-glyceraldehyde 3-phosphate = D-erythrose 4-phosphate + beta-D-fructose 6-phosphate [RHEA:17053]

Pathway: pentose phosphate pathway (carbohydrate degradation) in Acinetobacter equi.
